MapMan bin: Cell cycle organisation > mitosis and meiosis > sister chromatid separation > spindle assembly checkpoint machinery > checkpoint protein (TANMEI)
Species: Durio zibethinus
Database: MapMan bin assignment (PLAZA 5.0)
Identifier: 13.3.4.5.7
Parent bin: Cell cycle organisation > mitosis and meiosis > sister chromatid separation > spindle assembly checkpoint machinery

Genes assigned to this bin (1):
- Duzib093G0196
